Organism: Succinivibrio dextrinosolvens DSM 3072. Proteins placed by automatic annotation (unreviewed entries).

Member: D-alanine--D-alanine ligase (EC 6.3.2.4). Genes: ddl (SAMN02745213_00080, A0A1T4UVZ5)
  2 D-alanine + ATP = D-alanyl-D-alanine + ADP + phosphate + H(+) [RHEA:11224]
Member: UDP-N-acetylmuramate dehydrogenase (EC 1.3.1.98). Genes: murB (SAMN02745213_02302, A0A1T4VYW6)
  UDP-N-acetyl-alpha-D-muramate + NADP(+) = UDP-N-acetyl-3-O-(1-carboxyvinyl)-alpha-D-glucosamine + NADPH + H(+) [RHEA:12248]
Member: glutamate racemase (EC 5.1.1.3). Genes: murI (SAMN02745213_02205, A0A1T4VWM3)
  L-glutamate = D-glutamate [RHEA:12813]
Member: UDP-N-acetylmuramoyl-L-alanine--D-glutamate ligase (EC 6.3.2.9). Genes: murD (SAMN02745213_00815, A0A1T4V578)
  UDP-N-acetyl-alpha-D-muramoyl-L-alanine + D-glutamate + ATP = UDP-N-acetyl-alpha-D-muramoyl-L-alanyl-D-glutamate + ADP + phosphate + H(+) [RHEA:16429]
Member: UDP-N-acetylglucosamine 1-carboxyvinyltransferase (EC 2.5.1.7). Genes: murA (SAMN02745213_02303, A0A1T4VZ32)
  phosphoenolpyruvate + UDP-N-acetyl-alpha-D-glucosamine = UDP-N-acetyl-3-O-(1-carboxyvinyl)-alpha-D-glucosamine + phosphate [RHEA:18681]
Member: UDP-N-acetylmuramate--L-alanine ligase (EC 6.3.2.8). Genes: murC (SAMN02745213_00818, A0A1T4V5F3)
  UDP-N-acetyl-alpha-D-muramate + L-alanine + ATP = UDP-N-acetyl-alpha-D-muramoyl-L-alanine + ADP + phosphate + H(+) [RHEA:23372]
Member: UDP-N-acetylmuramoyl-L-alanyl-D-glutamate--2,6-diaminopimelate ligase (EC 6.3.2.13). Genes: murE (SAMN02745213_00812, A0A1T4V5H0)
  UDP-N-acetyl-alpha-D-muramoyl-L-alanyl-D-glutamate + meso-2,6-diaminopimelate + ATP = UDP-N-acetyl-alpha-D-muramoyl-L-alanyl-gamma-D-glutamyl-meso-2,6-diaminopimelate + ADP + phosphate + H(+) [RHEA:23676]
Member: peptidoglycan glycosyltransferase (EC 2.4.99.28). Genes: mrdB (SAMN02745213_00419, A0A1T4V085), ftsW (SAMN02745213_00816, A0A1T4V526), SAMN02745213_00912 (A0A1T4V6K0), SAMN02745213_01569 (A0A1T4VIT1), SAMN02745213_02192 (A0A1T4VW89)
  [GlcNAc-(1->4)-Mur2Ac(oyl-L-Ala-gamma-D-Glu-L-Lys-D-Ala-D-Ala)](n)-di-trans,octa-cis-undecaprenyl diphosphate + beta-D-GlcNAc-(1->4)-Mur2Ac(oyl-L-Ala-gamma-D-Glu-L-Lys-D-Ala-D-Ala)-di-trans,octa-cis-undecaprenyl diphosphate = [GlcNAc-(1->4)-Mur2Ac(oyl-L-Ala-gamma-D-Glu-L-Lys-D-Ala-D-Ala)](n+1)-di-trans,octa-cis-undecaprenyl diphosphate + di-trans,octa-cis-undecaprenyl diphosphate + H(+) [RHEA:23708]
Member: UDP-N-acetylmuramoyl-tripeptide--D-alanyl-D-alanine ligase (EC 6.3.2.10). Genes: murF (SAMN02745213_00813, A0A1T4V585)
  D-alanyl-D-alanine + UDP-N-acetyl-alpha-D-muramoyl-L-alanyl-gamma-D-glutamyl-meso-2,6-diaminopimelate + ATP = UDP-N-acetyl-alpha-D-muramoyl-L-alanyl-gamma-D-glutamyl-meso-2,6-diaminopimeloyl-D-alanyl-D-alanine + ADP + phosphate + H(+) [RHEA:28374]
Member: phospho-N-acetylmuramoyl-pentapeptide-transferase (EC 2.7.8.13). Genes: mraY (SAMN02745213_00814, A0A1T4V6F7)
  UDP-N-acetyl-alpha-D-muramoyl-L-alanyl-gamma-D-glutamyl-meso-2,6-diaminopimeloyl-D-alanyl-D-alanine + di-trans,octa-cis-undecaprenyl phosphate = di-trans,octa-cis-undecaprenyl diphospho-N-acetyl-alpha-D-muramoyl-L-alanyl-D-glutamyl-meso-2,6-diaminopimeloyl-D-alanyl-D-alanine + UMP [RHEA:28386]
Member: undecaprenyldiphospho-muramoylpentapeptide beta-N-acetylglucosaminyltransferase (EC 2.4.1.227). Genes: murG (SAMN02745213_00817, A0A1T4V599)
  di-trans,octa-cis-undecaprenyl diphospho-N-acetyl-alpha-D-muramoyl-L-alanyl-D-glutamyl-meso-2,6-diaminopimeloyl-D-alanyl-D-alanine + UDP-N-acetyl-alpha-D-glucosamine = di-trans,octa-cis-undecaprenyl diphospho-[N-acetyl-alpha-D-glucosaminyl-(1->4)]-N-acetyl-alpha-D-muramoyl-L-alanyl-D-glutamyl-meso-2,6-diaminopimeloyl-D-alanyl-D-alanine + UDP + H(+) [RHEA:31227]
Other members. Genes: SAMN02745213_00131 (A0A1T4UW45), SAMN02745213_00422 (A0A1T4V099), SAMN02745213_00410 (A0A1T4V124), mrdA (SAMN02745213_00418, A0A1T4V151), murJ (SAMN02745213_01884, A0A1T4VPF5), SAMN02745213_02388 (A0A1T4W1W2)

Pathway: peptidoglycan biosynthesis (cell wall biogenesis) in Succinivibrio dextrinosolvens DSM 3072.
